KBase model GCF_000194625.1: Fatty acid biosynthesis
Organism: Archaeoglobus veneficus SNP6
13 reactions and 4 genes.
The model file names no subsystems; reactions are grouped by the subsystem or pathway that their identifiers have in BiGG, VMH, KEGG or MetaCyc, so a group may be only a fragment of its pathway.

reaction | equation | compartment | EC | gene rule | PMID
biotin-carboxyl-carrier-protein:carbon-dioxide ligase (ADP-forming) | ATP + H2CO3 + Holo-[carboxylase] <-> ADP + Phosphate + H+ + Carboxybiotin-carboxyl-carrier protein | cytosol | 6.3.4.14 | ARCVE_RS08540 and ARCVE_RS07615 | -
fatty-acid--CoA ligase (hexadecenoate), peroxisomal | ATP + CoA + hexadecenoate -> PPi + AMP + Hexadecenoyl-CoA | cytosol | - | ARCVE_RS04985 | -
Palmitate:CoA ligase (AMP-forming) | ATP + CoA + Palmitate -> PPi + AMP + H+ + Palmitoyl-CoA | cytosol | 6.2.1.3 | ARCVE_RS04985 | -
butyryl-[acyl-carrier protein]:malonyl-[acyl-carrier-protein] C-acyltransferase (decarboxylating) | Butyryl-ACP + Malonyl-acyl-carrierprotein- -> CO2 + 3-Oxohexanoyl-[acp] + ACP | cytosol | 2.3.1.179, 2.3.1.180, 2.3.1.41 | ARCVE_RS03900 | -
Acyl-[acyl-carrier-protein]:malonyl-[acyl-carrier-protein] C-acyltransferase (decarboxylating) | Malonyl-acyl-carrierprotein- + Acetyl-ACP <-> CO2 + Acetoacetyl-ACP + ACP | cytosol | 2.3.1.179, 2.3.1.180, 2.3.1.41 | ARCVE_RS03900 | -
acetyl-CoA:[acyl-carrier-protein] S-acetyltransferase | Acetyl-CoA + ACP <-> CoA + Acetyl-ACP | cytosol | 2.3.1.179, 2.3.1.180, 2.3.1.38 | ARCVE_RS03900 | -
fatty-acyl-ACP synthase (n-C14:0ACP), mitochondrial | H2O + 2 NADP + CO2 + Myristoyl-ACP + ACP -> 2 NADPH + 2 H+ + Dodecanoyl-ACP + Malonyl-acyl-carrierprotein- | cytosol | - | - | -
dodecanoyl-[acyl-carrier-protein]:malonyl-[acyl-carrier-protein] C-acyltransferase (decarboxylating) | Dodecanoyl-ACP + Malonyl-acyl-carrierprotein- -> CO2 + 3-oxotetradecanoyl-acp + ACP | cytosol | 2.3.1.179, 2.3.1.180, 2.3.1.41 | ARCVE_RS03900 | -
(3R)-3-Hydroxytetradecanoyl-[acyl-carrier-protein]:NADP+ oxidoreductase | NADPH + 3-oxotetradecanoyl-acp -> NADP + HMA | cytosol | 1.1.1.100, 2.3.1.85, 2.3.1.86 | - | -
hexanoyl-[acyl-carrier protein]:malonyl-[acyl-carrier-protein] C-acyltransferase (decarboxylating) | H+ + Hexanoyl-ACP + Malonyl-acyl-carrierprotein- -> CO2 + 3-oxooctanoyl-acp + ACP | cytosol | 2.3.1.179, 2.3.1.180, 2.3.1.41 | ARCVE_RS03900 | -
Decanoyl-[acyl-carrier protein]:malonyl-[acyl-carrier-protein] C-acyltransferase (decarboxylating) | Decanoyl-ACP + Malonyl-acyl-carrierprotein- -> CO2 + 3-oxododecanoyl-acp + ACP | cytosol | 2.3.1.179, 2.3.1.180, 2.3.1.41 | ARCVE_RS03900 | -
Tetradecanoyl-[acyl-carrier protein]:malonyl-[acyl-carrier-protein] C-acyltransferase (decarboxylating) | Myristoyl-ACP + Malonyl-acyl-carrierprotein- -> CO2 + 3-oxohexadecanoyl-acp + ACP | cytosol | 2.3.1.179, 2.3.1.180, 2.3.1.41 | ARCVE_RS03900 | -
Octanoyl-[acyl-carrier protein]:malonyl-[acyl-carrier-protein] C-acyltransferase (decarboxylating) | Octanoyl-ACP + Malonyl-acyl-carrierprotein- -> CO2 + 3-oxodecanoyl-acp + ACP | cytosol | 2.3.1.179, 2.3.1.180, 2.3.1.41 | ARCVE_RS03900 | -

Genes: ARCVE_RS03900, ARCVE_RS08540, ARCVE_RS07615, ARCVE_RS04985